Sulfur metabolism in Bacteroides dorei (metagenomic species pangenome msp_0035)
Subsystem of Gut microbiome atlas model msp_0035, a genome-scale metabolic model of Bacteroides dorei (metagenomic species pangenome msp_0035). It holds 4 reactions.
The model file names no subsystems; reactions are grouped by the subsystem or pathway that their identifiers have in BiGG, VMH, KEGG or MetaCyc, so a group may be only a fragment of its pathway.

reaction | equation | compartment | EC | gene rule | PMID
3'-Phospho-5'-adenylyl sulfate 3'(2')-phosphohydrolase | H2O + 3-phosphoadenylylsulfate → Phosphate + H+ + APS | cytosol | 3.1.3.7 | - | -
Sulfur:oxygen oxidoreductase | H2O + O2 + S → H+ + Sulfite | cytosol | 1.13.11.18 | - | -
hydrogen-sulfide:NADP+ oxidoreductase | 3 NADPH + 4 H+ + Sulfite → 3 H2O + 3 NADP + H2S | cytosol | 1.8.1.2, 1.8.2.2 | - | -
adenosine 3',5'-bisphosphate,sulfite:oxidized-thioredoxin oxidoreductase | 3-phosphoadenylylsulfate + trdrd → Adenosine 3-5-bisphosphate + Sulfite + trdox | cytosol | 1.8.4.8 | - | -